# Cell cycle organisation > organelle division > plastid division > FtsZ ring placement > assembly factor (MinD)

Organism: Hordeum vulgare
Source: MapMan bin assignment (PLAZA 5.0)

Genes assigned to this bin (1):
- Horvu_MOREX_7H01G013900

Identifier: 13.6.1.2.1
Parent bin: Cell cycle organisation > organelle division > plastid division > FtsZ ring placement
